External stimuli response > salinity > SOS (Salt Overly Sensitive) signalling pathway > pyridoxal kinase (SOS4/SNO1)
Brassica oleracea, MapMan bin assignment (PLAZA 5.0)

Identifier: 26.6.1.3
Parent bin: External stimuli response > salinity > SOS (Salt Overly Sensitive) signalling pathway

Genes assigned to this bin (1):
- BolC4t26053H
